Organism: Ostreococcus lucimarinus
Source: MapMan bin assignment (Mercator4 X4, Ensembl Plants 39)

DRE2 component (1):
- OSTLU_29219 (predicted protein)

TAH18 component (1):
OSTLU_40283

NBP35 component (1):
- OSTLU_40400 (predicted protein)

MapMan bin: Coenzyme metabolism > iron-sulfur cluster assembly machineries > cytosolic CIA system > assembly phase
Identifier: 7.11.3.1
Parent bin: Coenzyme metabolism > iron-sulfur cluster assembly machineries > cytosolic CIA system
Child terms with annotated genes: Coenzyme metabolism > iron-sulfur cluster assembly machineries > cytosolic CIA system > assembly phase > DRE2 component (1); Coenzyme metabolism > iron-sulfur cluster assembly machineries > cytosolic CIA system > assembly phase > TAH18 component (1); Coenzyme metabolism > iron-sulfur cluster assembly machineries > cytosolic CIA system > assembly phase > NBP35 component (1)
